Hydrolases: acting on acid anhydrides (EC 3.6) in the metabolic network rhea_NANEQ of Nanoarchaeum equitans (strain Kin4-M)

- inorganic diphosphatase: diphosphate + H2O <=> H(+) + 2 phosphate [generic compartment 1]. Genes: NEQ461. EC 3.6.1.1
- ADP + H(+) + phosphate <=> ATP + H2O [generic compartment 1]. Genes: NEQ434. EC 3.6.4.13, 5.6.2.4, 3.6.4.12, 5.6.2.3
